Protein lipoylation via exogenous pathway in Equus caballus

Class: Protein modification. Proteins placed by automatic annotation (unreviewed entries).

Sub-pathway: protein N(6)-(lipoyl)lysine from lipoate
Step 2 of 2: lipoyl amidotransferase (EC 2.3.1.200). Genes: K9KDX2
  N(6)-[(R)-lipoyl]-L-lysyl-[glycine-cleavage complex H protein] + L-lysyl-[lipoyl-carrier protein] = L-lysyl-[glycine-cleavage complex H protein] + N(6)-[(R)-lipoyl]-L-lysyl-[lipoyl-carrier protein] [RHEA:16413]
  (R)-lipoyl-5'-AMP + L-lysyl-[lipoyl-carrier protein] = N(6)-[(R)-lipoyl]-L-lysyl-[lipoyl-carrier protein] + AMP + 2 H(+) [RHEA:20473]
